L-phenylalanine degradation in Tsukamurella spumae

Class: Amino-acid degradation. Proteins placed by automatic annotation (unreviewed entries).

Other members. Genes: fahA (HF999_06040, A0A846X1X5)
